Alanine and Aspartate Metabolism in Pedobacter steynii DX4
Subsystem of EMBL GEMs Pedobacter steynii DX4, a genome-scale metabolic model of Pedobacter steynii DX4. It holds 8 reactions and 17 genes.
The model file names no subsystems; reactions are grouped by the subsystem or pathway that their identifiers have in BiGG, VMH, KEGG or MetaCyc, so a group may be only a fragment of its pathway.

- L-Alanine ⇌ D-Alanine in the cytosol. Alanine racemase (EC 5.1.1.1), encoded by WP_069382479.1.
- D-Alanine + FAD + H2O → FADH2 + Ammonium + Pyruvate in the cytosol. D-Amino acid dehydrogenase (EC 1.4.99.1), encoded by WP_069378067.1.
- 2-Oxoglutarate + L-Alanine ⇌ L-Glutamate + Pyruvate in the cytosol. L-alanine transaminase (EC 2.6.1.2), encoded by WP_069377683.1 or WP_069380297.1 or WP_083252248.1.
- 2-Oxoglutarate + L-Aspartate ⇌ L-Glutamate + Oxaloacetate in the cytosol. Aspartate transaminase (EC 2.6.1.1), encoded by WP_069377683.1 or WP_069380400.1 or WP_069381943.1 or WP_069382521.1 or WP_083252004.1 or WP_083252118.1.
- L-Asparagine + H2O → L-Aspartate + Ammonium in the periplasm. L-asparaginase (EC 3.5.1.38), encoded by WP_069379584.1.
- L-Asparagine + H2O → L-Aspartate + Ammonium in the cytosol. L-asparaginase (EC 3.5.1.38), encoded by WP_069379295.1 or WP_069379584.1 or WP_069379741.1.
- L-Aspartate + ATP + L-Glutamine + H2O → AMP + L-Asparagine + L-Glutamate + H+ + Diphosphate in the cytosol. Asparagine synthase (glutamine-hydrolysing) (EC 6.3.5.4), encoded by WP_069377618.1 or WP_069379857.1 or WP_069380418.1.
- L-Aspartate + H2O + O2 → Hydrogen peroxide + Ammonium + Oxaloacetate in the cytosol. L-aspartate oxidase (EC 1.4.3.2), encoded by WP_069378307.1.